Organism: Micrococcus luteus NCTC 2665. Proteins placed by automatic annotation (unreviewed entries).

Sub-pathway: chorismate from D-erythrose 4-phosphate and phosphoenolpyruvate
Step 1 of 7: 3-deoxy-7-phosphoheptulonate synthase (EC 2.5.1.54). Genes: Mlut_13760 (C5CA46)
  D-erythrose 4-phosphate + phosphoenolpyruvate + H2O = 7-phospho-2-dehydro-3-deoxy-D-arabino-heptonate + phosphate [RHEA:14717]
Step 2 of 7: 3-dehydroquinate synthase (EC 4.2.3.4). Genes: aroB (Mlut_12660, C5CCF9)
  7-phospho-2-dehydro-3-deoxy-D-arabino-heptonate = 3-dehydroquinate + phosphate [RHEA:21968]
Step 3 of 7: 3-dehydroquinate dehydratase (EC 4.2.1.10). Genes: aroQ (Mlut_21280, C5C7A8)
  3-dehydroquinate = 3-dehydroshikimate + H2O [RHEA:21096]
Step 5 of 7: shikimate kinase (EC 2.7.1.71). Genes: aroK (Mlut_12670, C5CCG0)
  shikimate + ATP = 3-phosphoshikimate + ADP + H(+) [RHEA:13121]
Step 6 of 7: 3-phosphoshikimate 1-carboxyvinyltransferase (EC 2.5.1.19). Genes: aroA (Mlut_07690, C5C9Z8)
  3-phosphoshikimate + phosphoenolpyruvate = 5-O-(1-carboxyvinyl)-3-phosphoshikimate + phosphate [RHEA:21256]

Pathway: chorismate biosynthesis (metabolic intermediate biosynthesis) in Micrococcus luteus NCTC 2665.
